Organism: Porphyromonas gingivalis W83, genome GCF_000007585.1 (Bacteroidota); 6 of 8 orthologous groups of one pathway present.

- PlsC, 1-acyl-sn-glycerol-3-phosphate acyltransferase (COG0204; EC 2.3.1.51): PG_RS03185 (WP_005873556.1, 386 aa), PG_RS05500 (WP_023847619.1, 253 aa), PG_RS05965 (WP_043876439.1, 172 aa)
  a 1-acyl-sn-glycero-3-phosphate + an acyl-CoA = a 1,2-diacyl-sn-glycero-3-phosphate + CoA
- CdsA, CDP-diglyceride synthetase (COG0575; EC 2.7.7.41): PG_RS00215 (WP_004583444.1, 284 aa)
  a 1,2-diacyl-sn-glycero-3-phosphate + CTP + H(+) = a CDP-1,2-diacyl-sn-glycerol + diphosphate
- Cls, Phosphatidylserine/phosphatidylglycerophosphate/cardiolipin synthase (COG1502; EC 2.7.8.8): PG_RS05690 (WP_005874021.1, 573 aa), PG_RS07250 (WP_010956360.1, 473 aa)
  a CDP-1,2-diacyl-sn-glycerol + L-serine = a 1,2-diacyl-sn-glycero-3-phospho-L-serine + CMP + H(+)
- Psd, Phosphatidylserine decarboxylase (COG0688; EC 4.1.1.65): PG_RS04265 (WP_004584192.1, 221 aa)
  a 1,2-diacyl-sn-glycero-3-phospho-L-serine + H(+) = a 1,2-diacyl-sn-glycero-3-phosphoethanolamine + CO2
- PgsA, Phosphatidylglycerophosphate synthase (COG0558; EC 2.7.8.5): PG_RS09155 (WP_005874709.1, 308 aa)
  a CDP-1,2-diacyl-sn-glycerol + sn-glycerol 3-phosphate = a 1,2-diacyl-sn-glycero-3-phospho-(1'-sn-glycero-3'-phosphate) + CMP + H(+)
- PgpB, Membrane-associated phospholipid phosphatase (COG0671; EC 3.1.3.27): PG_RS06985 (WP_004584070.1, 238 aa), PG_RS07800 (WP_005873717.1, 445 aa)
  a 1,2-diacyl-sn-glycero-3-phospho-(1'-sn-glycero-3'-phosphate) + H2O = a 1,2-diacyl-sn-glycero-3-phospho-(1'-sn-glycerol) + phosphate
Not found in this genome: PlsB (COG2937), PgpA (COG1267)

Pathway or system: Phospholipid biosynthesis.
